# Glycerolipid metabolism - Paramecium tetraurelia
KEGG pathway ptm00561
Organism: Paramecium tetraurelia (Eukaryotes > Protists > Alveolates > Ciliates)
Genes are placed on KEGG's reference pathway by orthology. The organism may not use every step.
Class: Metabolism > Lipid metabolism

Triacylglycerol biosynthesis (module M00089, complete in this genome):
Step 1: sn-Glycerol 3-phosphate => 1-Acyl-sn-glycerol 3-phosphate. sn-Glycerol 3-phosphate + Acyl-CoA <=> 1-Acyl-sn-glycerol 3-phosphate + CoA (R00851, EC 2.3.1.15). Catalysed by glycerol-3-phosphate O-acyltransferase / dihydroxyacetone phosphate acyltransferase: GSPATT00010607001, GSPATT00028603001.
Step 2: 1-Acyl-sn-glycerol 3-phosphate => Phosphatidate. Phosphatidate + CoA <=> 1-Acyl-sn-glycerol 3-phosphate + Acyl-CoA (R02241, EC 2.3.1.51). Catalysed by lysophospholipid acyltransferase: GSPATT00003261001, GSPATT00004935001, GSPATT00018678001, GSPATT00027489001, GSPATT00028504001, GSPATT00034569001; TAG lipase / steryl ester hydrolase / phospholipase A2 / LPA acyltransferase: GSPATT00011450001.
Step 3: Phosphatidate => 1,2-Diacyl-sn-glycerol. Phosphatidate + H2O <=> 1,2-Diacyl-sn-glycerol + Orthophosphate (R02239, EC 3.1.3.4). Catalysed by phosphatidate phosphatase LPIN: GSPATT00037835001, GSPATT00038553001.
Step 4: 1,2-Diacyl-sn-glycerol => Triacylglycerol. Triacylglycerol + CoA <=> 1,2-Diacyl-sn-glycerol + Acyl-CoA (R02251, EC 2.3.1.20). Catalysed by diacylglycerol O-acyltransferase 1: GSPATT00008374001, GSPATT00013044001, GSPATT00020321001, GSPATT00022973001, GSPATT00022974001, GSPATT00023565001.

Acylglycerol degradation (module M00098, complete in this genome):
Step 1: Triacylglycerol => 1,2-Diacyl-sn-glycerol. Triacylglycerol + H2O <=> 1,2-Diacyl-sn-glycerol + Fatty acid (R02250, EC 3.1.1.3). Catalysed by triacylglycerol lipase: GSPATT00030019001, GSPATT00031298001; TAG lipase / steryl ester hydrolase / phospholipase A2 / LPA acyltransferase: GSPATT00011450001.
Step 2: 1,2-Diacyl-sn-glycerol => 1-Acylglycerol. 1,2-Diacyl-sn-glycerol + H2O <=> 1-Acylglycerol + Fatty acid (R02687, EC 3.1.1.3). Catalysed by triacylglycerol lipase: GSPATT00030019001, GSPATT00031298001; TAG lipase / steryl ester hydrolase / phospholipase A2 / LPA acyltransferase: GSPATT00011450001.
Step 3: 1-Acylglycerol => Glycerol. 1-Acylglycerol + H2O <=> Glycerol + Fatty acid (R01351, EC 3.1.1.23). Catalysed by acylglycerol lipase: GSPATT00011865001.

Further reactions:
Glycerol => sn-Glycerol 3-phosphate. ATP + Glycerol <=> ADP + sn-Glycerol 3-phosphate (R00847, EC 2.7.1.30). Catalysed by glycerol kinase: GSPATT00022057001.
1-Acylglycerol => 1,2-Diacyl-sn-glycerol. Acyl-CoA + 1-Acylglycerol <=> CoA + 1,2-Diacyl-sn-glycerol (R03755, EC 2.3.1.22). Catalysed by 2-acylglycerol O-acyltransferase 2: GSPATT00018247001.
1,2-Diacyl-sn-glycerol => Phosphatidate. ATP + 1,2-Diacyl-sn-glycerol <=> ADP + Phosphatidate (R02240, EC 2.7.1.107). Catalysed by diacylglycerol kinase (ATP): GSPATT00001866001, GSPATT00017671001, GSPATT00018398001, GSPATT00021201001, GSPATT00025285001.
Digalactosyl-diacylglycerol => 1,2-Diacyl-3-beta-D-galactosyl-sn-glycerol. Digalactosyl-diacylglycerol + H2O <=> 1,2-Diacyl-3-beta-D-galactosyl-sn-glycerol + D-Galactose (R04470, EC 3.2.1.22). Catalysed by alpha-galactosidase: GSPATT00014638001.
1-Acylglycerol => 1,2-Diacyl-sn-glycerol. 2,3-Dehydroacyl-CoA + 1-Acylglycerol <=> CoA + 1,2-Diacyl-sn-glycerol (R03756, EC 2.3.1.22). Catalysed by 2-acylglycerol O-acyltransferase 2: GSPATT00018247001.
D-Glyceraldehyde <=> D-Glycerate. D-Glyceraldehyde + NAD+ + H2O <=> D-Glycerate + NADH + H+ (R01752, EC 1.2.1.3). Catalysed by aldehyde dehydrogenase (NAD+): GSPATT00012439001; aldehyde dehydrogenase family 7 member A1: GSPATT00002104001, GSPATT00006572001.
D-Glycerate => 3-Phospho-D-glycerate. ATP + D-Glycerate <=> ADP + 3-Phospho-D-glycerate (R01514, EC 2.7.1.31). Catalysed by D-glycerate 3-kinase: GSPATT00014444001.

Other genes on the map:
GSPATT00001660001: hypothetical protein
GSPATT00005400001: hypothetical protein
GSPATT00005406001: hypothetical protein
GSPATT00008993001: hypothetical protein
GSPATT00021071001: hypothetical protein

Modules complete in this genome:
Acylglycerol degradation (M00098)
Triacylglycerol biosynthesis (M00089)
